# Glycolysis / Gluconeogenesis - Gulosibacter molinativorax
KEGG pathway gmn00010
Organism: Gulosibacter molinativorax (Prokaryotes > Bacteria > Actinomycetota > Gulosibacter)
Derived from the reference map by orthology, which does not show that the pathway is active here.
Class: Metabolism > Carbohydrate metabolism

Glycolysis is the process of converting glucose into pyruvate and generating small amounts of ATP (energy) and NADH (reducing power). It is a central pathway that produces important precursor metabolites: six-carbon compounds of glucose-6P and fructose-6P and three-carbon compounds of glycerone-P, glyceraldehyde-3P, glycerate-3P, phosphoenolpyruvate, and pyruvate. Acetyl-CoA, another important precursor metabolite, is produced by oxidative decarboxylation of pyruvate. When the enzyme genes of this pathway are examined in completely sequenced genomes, the reaction steps of three-carbon compounds from glycerone-P to pyruvate form a conserved core module, which is found in almost all organisms and which sometimes contains operon structures in bacterial genomes. Gluconeogenesis is a synthesis pathway of glucose from noncarbohydrate precursors. It is essentially a reversal of glycolysis with minor variations of alternative paths.

Gluconeogenesis, oxaloacetate => fructose-6P (module M00003, complete in this genome):
1) Oxaloacetate => Phosphoenolpyruvate. GTP + Oxaloacetate <=> GDP + Phosphoenolpyruvate + CO2 (R00431, EC 4.1.1.32). Catalysed by phosphoenolpyruvate carboxykinase (GTP): pckG (GMOLON4_229), pckG (GMOLON4_946). Alternatively: ITP + Oxaloacetate <=> IDP + Phosphoenolpyruvate + CO2 (R00726, EC 4.1.1.32). Catalysed by phosphoenolpyruvate carboxykinase (GTP): pckG.
2) Phosphoenolpyruvate <=> 2-Phospho-D-glycerate. 2-Phospho-D-glycerate <=> Phosphoenolpyruvate + H2O (R00658, EC 4.2.1.11). Catalysed by enolase 1/2/3: eno (GMOLON4_1451).
3) 2-Phospho-D-glycerate <=> 3-Phospho-D-glycerate (R01518, EC 5.4.2.11). Catalysed by 2,3-bisphosphoglycerate-dependent phosphoglycerate mutase: gpmA (GMOLON4_3183).
4) 3-Phospho-D-glycerate <=> 3-Phospho-D-glyceroyl phosphate. ATP + 3-Phospho-D-glycerate <=> ADP + 3-Phospho-D-glyceroyl phosphate (R01512, EC 2.7.2.3). Catalysed by phosphoglycerate kinase: pgk (GMOLON4_756).
5) 3-Phospho-D-glyceroyl phosphate <=> D-Glyceraldehyde 3-phosphate. D-Glyceraldehyde 3-phosphate + Orthophosphate + NAD+ <=> 3-Phospho-D-glyceroyl phosphate + NADH + H+ (R01061, EC 1.2.1.12). Catalysed by glyceraldehyde 3-phosphate dehydrogenase (phosphorylating): gap2 (GMOLON4_394), gapA (GMOLON4_755).
6) D-Glyceraldehyde 3-phosphate <=> Glycerone phosphate (R01015, EC 5.3.1.1). Catalysed by triosephosphate isomerase (TIM): tpiA (GMOLON4_757).
7) Glycerone phosphate + D-Glyceraldehyde 3-phosphate <=> D-Fructose 1,6-bisphosphate. D-Fructose 1,6-bisphosphate <=> Glycerone phosphate + D-Glyceraldehyde 3-phosphate (R01068, EC 4.1.2.13). Catalysed by fructose-bisphosphate aldolase, class II: fba (GMOLON4_1427).
8) D-Fructose 1,6-bisphosphate => D-Fructose 6-phosphate. D-Fructose 1,6-bisphosphate + H2O <=> D-Fructose 6-phosphate + Orthophosphate (R00762, EC 3.1.3.11). Catalysed by fructose-1,6-bisphosphatase II: glpX (GMOLON4_1426).

Pyruvate oxidation, pyruvate => acetyl-CoA (module M00307, complete in this genome):
1) Pyruvate + Thiamin diphosphate => 2-(alpha-Hydroxyethyl)thiamine diphosphate. Pyruvate + Thiamin diphosphate <=> 2-(alpha-Hydroxyethyl)thiamine diphosphate + CO2 (R00014, EC 1.2.4.1). Catalysed by pyruvate dehydrogenase E1 component: aceE (GMOLON4_1025).
2) 2-(alpha-Hydroxyethyl)thiamine diphosphate + Enzyme N6-(lipoyl)lysine <=> [Dihydrolipoyllysine-residue acetyltransferase] S-acetyldihydrolipoyllysine + Thiamin diphosphate (R03270, EC 1.2.4.1). Catalysed by pyruvate dehydrogenase E1 component: aceE.
3) [Dihydrolipoyllysine-residue acetyltransferase] S-acetyldihydrolipoyllysine <=> Acetyl-CoA + Enzyme N6-(dihydrolipoyl)lysine. Acetyl-CoA + Enzyme N6-(dihydrolipoyl)lysine <=> CoA + [Dihydrolipoyllysine-residue acetyltransferase] S-acetyldihydrolipoyllysine (R02569, EC 2.3.1.12). Catalysed by pyruvate dehydrogenase E2 component (dihydrolipoyllysine-residue acetyltransferase): aceF (GMOLON4_865).
* Alternative to steps 1-3: Pyruvate => Acetyl-CoA. Pyruvate + CoA + NAD+ <=> Acetyl-CoA + CO2 + NADH + H+ (R00209, EC 1.2.1.104). Catalysed by pyruvate dehydrogenase E1 component: aceE; dihydrolipoyl dehydrogenase: lpdB (GMOLON4_864); pyruvate dehydrogenase E2 component (dihydrolipoyllysine-residue acetyltransferase): aceF.
4) Enzyme N6-(dihydrolipoyl)lysine <=> Enzyme N6-(lipoyl)lysine. Enzyme N6-(dihydrolipoyl)lysine + NAD+ <=> Enzyme N6-(lipoyl)lysine + NADH + H+ (R07618, EC 1.8.1.4). Catalysed by dihydrolipoyl dehydrogenase: lpdB.

Glycolysis (Embden-Meyerhof pathway), glucose => pyruvate (module M00001, partly present):
1) alpha-D-Glucose => alpha-D-Glucose 6-phosphate. Polyphosphate + alpha-D-Glucose <=> Polyphosphate + alpha-D-Glucose 6-phosphate (R02189, EC 2.7.1.63). Catalysed by polyphosphate glucokinase: ppgK (GMOLON4_1012).
2) alpha-D-Glucose 6-phosphate <=> D-Fructose 6-phosphate (R13199, EC 5.3.1.9). Catalysed by glucose-6-phosphate isomerase: pgi (GMOLON4_762).
3) D-Fructose 6-phosphate => D-Fructose 1,6-bisphosphate. Reaction R00756 or R05805. No gene is listed for this step.
4) D-Fructose 1,6-bisphosphate <=> Glycerone phosphate + D-Glyceraldehyde 3-phosphate. Reaction R01068 (fba), as in step 7 of module M00003.
5) Glycerone phosphate <=> D-Glyceraldehyde 3-phosphate. Reaction R01015 (tpiA), as in step 6 of module M00003.
6) D-Glyceraldehyde 3-phosphate <=> 3-Phospho-D-glyceroyl phosphate. Reaction R01061 (gap2, gapA), as in step 5 of module M00003.
7) 3-Phospho-D-glyceroyl phosphate <=> 3-Phospho-D-glycerate. Reaction R01512 (pgk), as in step 4 of module M00003.
8) 3-Phospho-D-glycerate <=> 2-Phospho-D-glycerate. Reaction R01518 (gpmA), as in step 3 of module M00003.
9) 2-Phospho-D-glycerate <=> Phosphoenolpyruvate. Reaction R00658 (eno), as in step 2 of module M00003.
10) Phosphoenolpyruvate => Pyruvate. ATP + Pyruvate <=> ADP + Phosphoenolpyruvate (R00200, EC 2.7.1.40). Catalysed by pyruvate kinase: pykA (GMOLON4_735).

Further reactions:
* beta-D-Glucose => beta-D-Glucose 6-phosphate. Polyphosphate + beta-D-Glucose <=> Polyphosphate + beta-D-Glucose 6-phosphate (R02187, EC 2.7.1.63). Catalysed by polyphosphate glucokinase: ppgK.
* alpha-D-Glucose 6-phosphate <=> beta-D-Glucose 6-phosphate (R02739, EC 5.3.1.9). Catalysed by glucose-6-phosphate isomerase: pgi.
* alpha-D-Glucose 6-phosphate <=> beta-D-Fructose 6-phosphate (R02740, EC 5.3.1.9). Catalysed by glucose-6-phosphate isomerase: pgi.
* Acetate => Acetyl-CoA. ATP + Acetate + CoA <=> AMP + Diphosphate + Acetyl-CoA (R00235, EC 6.2.1.1). Catalysed by acetyl-CoA synthetase: acs (GMOLON4_1316), acsA (GMOLON4_2860).
* Acetaldehyde <=> Acetate. Acetaldehyde + NADP+ + H2O <=> Acetate + NADPH + H+ (R00711, EC 1.2.1.-). Catalysed by aldehyde dehydrogenase: thcA (GMOLON4_744).
* (S)-Lactate <=> Pyruvate. (S)-Lactate + NAD+ <=> Pyruvate + NADH + H+ (R00703, EC 1.1.1.27). Catalysed by L-lactate dehydrogenase: ldh (GMOLON4_2242).
* Ethanol <=> Acetaldehyde. Ethanol + NADP+ <=> Acetaldehyde + NADPH + H+ (R00746, EC 1.1.1.2). Catalysed by alcohol dehydrogenase (NADP+): adhA (GMOLON4_2419).
* Ethanol <=> Acetaldehyde. Ethanol + NAD+ <=> Acetaldehyde + NADH + H+ (R00754, EC 1.1.1.1). Catalysed by S-(hydroxymethyl)glutathione dehydrogenase / alcohol dehydrogenase: adhC (GMOLON4_1057), rph (GMOLON4_1974), adh (GMOLON4_3088), frmA (GMOLON4_806); alcohol dehydrogenase, propanol-preferring: adhP (GMOLON4_1496), adh (GMOLON4_1546), adhA (GMOLON4_510).
* D-Glucose 1-phosphate <=> alpha-D-Glucose 6-phosphate (R00959, EC 5.4.2.2). Catalysed by phosphoglucomutase: pgm (GMOLON4_2593).
* Salicin 6-phosphate => beta-D-Glucose 6-phosphate. Salicin 6-phosphate + H2O <=> Salicyl alcohol + beta-D-Glucose 6-phosphate (R05134, EC 3.2.1.86). Catalysed by 6-phospho-beta-glucosidase: bgla (GMOLON4_332).
* Arbutin 6-phosphate => beta-D-Glucose 6-phosphate. Arbutin 6-phosphate + H2O <=> Hydroquinone + beta-D-Glucose 6-phosphate (R05133, EC 3.2.1.86). Catalysed by 6-phospho-beta-glucosidase: bgla.

Modules complete in this genome:
* Glycolysis, core module involving three-carbon compounds (M00002)
* Gluconeogenesis, oxaloacetate => fructose-6P (M00003)
* Pyruvate oxidation, pyruvate => acetyl-CoA (M00307)
